# Porphyrin metabolism - Sediminicola sp. YIK13
KEGG pathway syi00860
Organism: Sediminicola sp. YIK13 (Prokaryotes > Bacteria > Bacteroidota > Sediminicola)
Genes are placed on KEGG's reference pathway by orthology. The organism may not use every step.
Class: Metabolism > Metabolism of cofactors and vitamins

Porphyrins are a group of chemical compounds with the backbone ring structure consisting of four linked pyrrole units. Metal complexes of porphyrins, as well as those of corrinoids with the one-carbon shorter ring structure, play important biological roles. They include iron-containing heme, magnesium-containing chlorophyll, nickel-containing coenzyme F430 and cobalt-containing cobamide (such as vitamin B12 coenzyme) as shown in this map.

## Heme biosynthesis, plants and bacteria, glutamate => heme (module M00121, complete in this genome)
1) L-Glutamate => L-Glutamyl-tRNA(Glu). tRNA(Glu) + L-Glutamate + ATP <=> L-Glutamyl-tRNA(Glu) + Diphosphate + AMP (R05578, EC 6.1.1.17). Catalysed by glutamyl-tRNA synthetase: SB49_12120.
2) L-Glutamyl-tRNA(Glu) => (S)-4-Amino-5-oxopentanoate. L-Glutamyl-tRNA(Glu) + NADPH + H+ <=> (S)-4-Amino-5-oxopentanoate + tRNA(Glu) + NADP+ (R04109, EC 1.2.1.70). Catalysed by glutamyl-tRNA reductase: SB49_11460.
3) (S)-4-Amino-5-oxopentanoate => 5-Aminolevulinate. 5-Aminolevulinate <=> (S)-4-Amino-5-oxopentanoate (R02272, EC 5.4.3.8). Catalysed by glutamate-1-semialdehyde 2,1-aminomutase: SB49_09240.
4) 5-Aminolevulinate => Porphobilinogen. 2 5-Aminolevulinate <=> Porphobilinogen + 2 H2O (R00036, EC 4.2.1.24). Catalysed by porphobilinogen synthase: SB49_11495.
5) Porphobilinogen => Hydroxymethylbilane. 4 Porphobilinogen + H2O <=> Hydroxymethylbilane + 4 Ammonia (R00084, EC 2.5.1.61). Catalysed by hydroxymethylbilane synthase: SB49_11465.
6) Hydroxymethylbilane => Uroporphyrinogen III. Hydroxymethylbilane <=> Uroporphyrinogen III + H2O (R03165, EC 4.2.1.75). Catalysed by uroporphyrinogen-III synthase: SB49_11470, SB49_13775.
7) Uroporphyrinogen III => Coproporphyrinogen III. Uroporphyrinogen III <=> Coproporphyrinogen III + 4 CO2 (R03197, EC 4.1.1.37). Catalysed by uroporphyrinogen decarboxylase: hemE (SB49_11475).
8) Coproporphyrinogen III => Protoporphyrinogen IX. Coproporphyrinogen III + Oxygen <=> Protoporphyrinogen IX + 2 CO2 + 2 H2O (R03220, EC 1.3.3.3). Catalysed by coproporphyrinogen III oxidase: SB49_11485. Alternatively: Coproporphyrinogen III + 2 S-Adenosyl-L-methionine <=> Protoporphyrinogen IX + 2 CO2 + 2 L-Methionine + 2 5'-Deoxyadenosine (R06895, EC 1.3.98.3). Catalysed by oxygen-independent coproporphyrinogen III oxidase: SB49_10105.
9) Protoporphyrinogen IX => Protoporphyrin. Protoporphyrinogen IX + 3 Acceptor <=> Protoporphyrin + 3 Reduced acceptor (R12605, EC 1.3.99.-). Catalysed by protoporphyrinogen IX oxidase: SB49_11385.
10) Protoporphyrin => Heme. Protoporphyrin + Fe2+ <=> Heme + 2 H+ (R00310, EC 4.98.1.1). Catalysed by protoporphyrin/coproporphyrin ferrochelatase: SB49_11405.

## Further reactions
* Uroporphyrinogen III => Precorrin 2. 2 S-Adenosyl-L-methionine + Uroporphyrinogen III <=> 2 S-Adenosyl-L-homocysteine + Precorrin 2 (R03194, EC 2.1.1.107). Catalysed by uroporphyrin-III C-methyltransferase: SB49_15240.
* Cob(II)yrinate a,c diamide => Adenosyl cobyrinate a,c diamide. 2 ATP + 2 Cob(II)yrinate a,c diamide + [Reduced NADPH---hemoprotein reductase] <=> 2 Triphosphate + 2 Adenosyl cobyrinate a,c diamide + [Oxidized NADPH---hemoprotein reductase] (R12184, EC 2.5.1.17). Catalysed by cob(I)alamin adenosyltransferase: SB49_06860.
* Coproporphyrin III => Fe-coproporphyrin III. Fe-coproporphyrin III + 2 H+ <=> Coproporphyrin III + Fe2+ (R11329, EC 4.99.1.9). Catalysed by protoporphyrin/coproporphyrin ferrochelatase: SB49_11405.
* Cob(I)yrinate a,c diamide => Adenosyl cobyrinate a,c diamide. Cob(I)yrinate a,c diamide + ATP <=> Adenosyl cobyrinate a,c diamide + Triphosphate (R05220, EC 2.5.1.17). Catalysed by cob(I)alamin adenosyltransferase: SB49_06860.
* Uroporphyrinogen I => Coproporphyrinogen I. Uroporphyrinogen I <=> Coproporphyrinogen I + 4 CO2 (R04972, EC 4.1.1.37). Catalysed by uroporphyrinogen decarboxylase: hemE.
* Protoporphyrin => Magnesium protoporphyrin. ATP + Protoporphyrin + Magnesium cation + H2O <=> ADP + Orthophosphate + Magnesium protoporphyrin + 2 H+ (R03877, EC 6.6.1.1). Catalysed by magnesium chelatase subunit I: SB49_04410.
* Heme => Heme O. Heme + H2O + trans,trans-Farnesyl diphosphate <=> Heme O + Diphosphate (R07411, EC 2.5.1.141). Catalysed by heme o synthase: SB49_14765.
* Heme O => Heme A. Heme O + H2O + 2 Acceptor <=> Heme A + 2 Reduced acceptor (R07412, EC 1.17.99.9). Catalysed by heme a synthase: SB49_07075.
* Cob(I)alamin => Cobamide coenzyme. ATP + Cob(I)alamin <=> Triphosphate + Cobamide coenzyme (R01492, EC 2.5.1.17). Catalysed by cob(I)alamin adenosyltransferase: SB49_06860.
* Cobinamide => Adenosyl cobinamide. ATP + Cobinamide <=> Triphosphate + Adenosyl cobinamide (R07268, EC 2.5.1.17). Catalysed by cob(I)alamin adenosyltransferase: SB49_06860.

## Modules complete in this genome
* Heme biosynthesis, plants and bacteria, glutamate => heme (M00121)
